Photosynthesis > photophosphorylation > ATP synthase complex > assembly
Beta vulgaris, MapMan bin assignment (PLAZA 5.0)

Identifier: 1.1.9.3
Parent bin: Photosynthesis > photophosphorylation > ATP synthase complex
Child terms with annotated genes: Photosynthesis > photophosphorylation > ATP synthase complex > assembly > assembly factor (CGL160) (1); Photosynthesis > photophosphorylation > ATP synthase complex > assembly > assembly factor (BFA1) (1); Photosynthesis > photophosphorylation > ATP synthase complex > assembly > assembly factor (BFA3) (1)

Photosynthesis > photophosphorylation > ATP synthase complex > assembly > assembly factor (CGL160) (1):
EL10Ac2g03349

Photosynthesis > photophosphorylation > ATP synthase complex > assembly > assembly factor (BFA1) (1):
EL10Ac2g03036

Photosynthesis > photophosphorylation > ATP synthase complex > assembly > assembly factor (BFA3) (1):
EL10Ac9g21670
